MapMan bin: Protein homeostasis > ubiquitin-proteasome system > 26S proteasome > 19S regulatory particle > non-ATPase components > regulatory component RPN5
Species: Ananas comosus
Database: MapMan bin assignment (PLAZA 5.0)
Identifier: 19.2.5.2.2.4
Parent bin: Protein homeostasis > ubiquitin-proteasome system > 26S proteasome > 19S regulatory particle > non-ATPase components

Genes assigned to this bin (2):
- Aco006688
- LOC109717603 (26S proteasome non-ATPase regulatory subunit 12 homolog A-like)
